UDP-alpha-D-glucuronate biosynthesis in Vreelandella sedimenti

Class: Nucleotide-sugar biosynthesis. Proteins placed by automatic annotation (unreviewed entries).

Sub-pathway: UDP-alpha-D-glucuronate from UDP-alpha-D-glucose
Step 1 of 1: UDP-glucose 6-dehydrogenase (EC 1.1.1.22). Genes: HZU72_10900 (A0A7Z0N7N1), HZU72_21800 (A0A7Z0SQ85)
  UDP-alpha-D-glucose + 2 NAD(+) + H2O = UDP-alpha-D-glucuronate + 2 NADH + 3 H(+) [RHEA:23596]
